L-tyrosine biosynthesis in Microbacterium laevaniformans

Class: Amino-acid biosynthesis. Proteins placed by automatic annotation (unreviewed entries).

Sub-pathway: (4-hydroxyphenyl)pyruvate from prephenate (NAD(+) route)
Step 1 of 1: prephenate dehydrogenase (EC 1.3.1.12). Genes: Mlaev_00254 (A0A150HHW7)
  prephenate + NAD(+) = 3-(4-hydroxyphenyl)pyruvate + CO2 + NADH [RHEA:13869]
